AA53G00440 targets
Aethionema arabicum, PlantRegMap

Method: promoter scan with the factor's binding motif, no further support

Genes with the motif in their promoter (575):
AA101G00001, AA102G00083, AA102G00084, AA102G00165, AA102G00214, AA102G00217, AA102G00237, AA102G00251, AA102G00254, AA102G00282, AA102G00301, AA1034G00001, AA105G00024, AA10G00073, AA10G00101, AA10G00178, AA10G00247, AA10G00297, AA10G00316, AA10G00326, AA10G00341, AA10G00449, AA111G00003, AA111G00006, AA113G00001,
AA114G00023, AA115G00011, AA116G00013, AA118G00013, AA118G00038, AA119G00001, AA1225G00001, AA122G00010, AA123G00004, AA123G00013, AA123G00021, AA123G00024, AA123G00078, AA123G00157, AA124G00002, AA128G00001, AA128G00005, AA129G00011, AA129G00015, AA12G00065, AA12G00137, AA12G00168, AA12G00171, AA12G00177, AA134G00044,
AA13G00009, AA13G00028, AA13G00038, AA13G00039, AA13G00115, AA13G00124, AA13G00144, AA140G00005, AA143G00006, AA147G00001, AA14G00018, AA14G00051, AA14G00096, AA15G00014, AA15G00057, AA15G00068, AA15G00092, AA15G00127, AA15G00131, AA15G00140, AA15G00141, AA15G00157, AA15G00278, AA168G00002, AA168G00003,
AA168G00005, AA168G00007, AA168G00034, AA16G00033, AA16G00042, AA16G00043, AA16G00085, AA172G00003, AA17G00021, AA17G00055, AA17G00056, AA17G00058, AA17G00088, AA17G00091, AA17G00109, AA18G00073, AA18G00140, AA18G00149, AA18G00163, AA18G00241, AA18G00242, AA192G00005, AA198G00019, AA19G00038, AA19G00053,
AA19G00077, AA19G00084, AA19G00148, AA19G00259, AA19G00290, AA19G00292, AA19G00307, AA19G00315, AA19G00330, AA19G00331, AA19G00350, AA19G00438, AA1G00037, AA1G00040, AA1G00066, AA1G00068, AA1G00146, AA1G00160, AA205G00001, AA207G00004, AA20G00014, AA2134G00001, AA215G00005, AA215G00006, AA21G00019,
AA21G00066, AA21G00078, AA21G00115, AA21G00313, AA21G00414, AA21G00432, AA21G00466, AA21G00471, AA21G00481, AA21G00482, AA21G00497, AA21G00534, AA21G00543, AA231G00007, AA232G00005, AA23G00005, AA23G00006, AA23G00010, AA23G00056, AA23G00063, AA25G00003, AA25G00031, AA25G00045, AA25G00055, AA25G00142,
AA262G00003, AA26G00018, AA26G00033, AA26G00055, AA26G00068, AA26G00104, AA26G00124, AA26G00125, AA26G00173, AA26G00230, AA26G00235, AA26G00236, AA26G00238, AA26G00264, AA26G00266, AA26G00309, AA26G00310, AA26G00350, AA26G00419, AA26G00434, AA26G00506, AA26G00519, AA26G00575, AA26G00685, AA26G00703,
AA26G00775, AA27G00175, AA27G00193, AA288G00003, AA28G00035, AA290G00006, AA29G00029, AA29G00268, AA29G00298, AA29G00302, AA29G00303, AA29G00336, AA2G00040, AA2G00068, AA2G00084, AA2G00094, AA2G00146, AA2G00147, AA2G00167, AA2G00223, AA304G00010, AA305G00005, AA30G00018, AA30G00028, AA30G00058,
AA30G00064, AA30G00118, AA30G00154, AA30G00203, AA30G00225, AA30G00247, AA30G00251, AA30G00297, AA30G00305, AA30G00328, AA318G00007, AA31G00059, AA31G00072, AA31G00092, AA31G00093, AA31G00115, AA31G00154, AA31G00218, AA31G00223, AA31G00307, AA31G00320, AA31G00339, AA31G00376, AA31G00392, AA31G00462,
AA31G00463, AA31G00506, AA31G00517, AA31G00604, AA31G00607, AA31G00669, AA31G00682, AA31G00730, AA31G00735, AA31G00770, AA31G00796, AA31G00845, AA31G00865, AA31G00881, AA320G00003, AA324G00004, AA329G00003, AA32G00112, AA32G00197, AA32G00245, AA32G00252, AA32G00253, AA32G00293, AA32G00382, AA32G00405,
AA32G00447, AA32G00473, AA32G00524, AA32G00530, AA32G00535, AA32G00601, AA32G00637, AA32G00682, AA32G00686, AA32G00734, AA32G00748, AA32G00798, AA32G00855, AA32G00948, AA32G00967, AA32G00968, AA32G00973, AA32G00997, AA32G00998, AA32G01020, AA32G01064, AA32G01185, AA32G01196, AA32G01208, AA32G01215,
AA336G00003, AA337G00002, AA33G00092, AA33G00104, AA33G00109, AA33G00205, AA33G00240, AA33G00255, AA33G00354, AA347G00001, AA35G00004, AA36G00050, AA371G00007, AA37G00089, AA37G00099, AA386G00001, AA386G00002, AA38G00002, AA38G00025, AA38G00054, AA38G00078, AA399G00003, AA39G00043, AA39G00044, AA39G00066,
AA39G00078, AA39G00188, AA39G00217, AA39G00253, AA39G00254, AA39G00373, AA39G00382, AA39G00430, AA39G00517, AA39G00578, AA39G00599, AA39G00603, AA39G00630, AA39G00647, AA39G00671, AA39G00693, AA39G00704, AA39G00736, AA39G00757, AA39G00783, AA39G00791, AA3G00027, AA3G00041, AA3G00047, AA3G00154,
AA3G00209, AA3G00225, AA3G00268, AA3G00269, AA40G00087, AA40G00107, AA40G00146, AA40G00154, AA40G00211, AA40G00232, AA40G00233, AA40G00246, AA40G00262, AA40G00266, AA40G00293, AA40G00321, AA40G00354, AA40G00357, AA40G00360, AA40G00362, AA40G00406, AA40G00407, AA40G00463, AA40G00501, AA40G00511,
AA40G00531, AA40G00558, AA40G00640, AA40G00678, AA42G00009, AA43G00078, AA43G00079, AA43G00083, AA44G00018, AA44G00046, AA44G00062, AA44G00142, AA44G00165, AA44G00214, AA44G00223, AA44G00232, AA44G00277, AA44G00313, AA44G00345, AA44G00456, AA44G00502, AA44G00525, AA44G00528, AA44G00610, AA44G00706,
AA453G00001, AA46G00046, AA46G00097, AA46G00172, AA46G00174, AA46G00202, AA49G00048, AA4G00020, AA4G00023, AA4G00041, AA4G00068, AA4G00080, AA4G00098, AA4G00157, AA4G00161, AA4G00234, AA4G00261, AA4G00291, AA4G00312, AA50G00029, AA52G00063, AA53G00007, AA53G00224, AA53G00293, AA53G00307,
AA53G00329, AA53G00336, AA53G00443, AA53G00467, AA53G00523, AA53G00816, AA53G00819, AA53G00824, AA53G00846, AA53G00911, AA53G00922, AA53G01004, AA53G01047, AA53G01110, AA53G01180, AA53G01201, AA53G01202, AA53G01207, AA53G01208, AA53G01231, AA53G01232, AA53G01235, AA53G01236, AA53G01239, AA53G01278,
AA53G01402, AA54G00086, AA54G00194, AA54G00240, AA54G00256, AA54G00257, AA54G00265, AA54G00363, AA54G00385, AA54G00387, AA54G00401, AA54G00402, AA55G00008, AA55G00061, AA55G00064, AA55G00068, AA56G00019, AA57G00066, AA57G00118, AA57G00151, AA57G00157, AA57G00185, AA57G00329, AA57G00365, AA57G00430,
AA5G00002, AA5G00012, AA5G00013, AA5G00097, AA5G00186, AA5G00187, AA5G00219, AA5G00263, AA5G00276, AA5G00278, AA609G00001, AA60G00006, AA60G00031, AA60G00052, AA60G00054, AA60G00153, AA60G00222, AA60G00251, AA616G00001, AA61G00007, AA61G00043, AA61G00082, AA61G00135, AA61G00163, AA61G00173,
AA61G00224, AA61G00236, AA61G00264, AA61G00305, AA61G00385, AA61G00391, AA61G00429, AA61G00467, AA61G00475, AA61G00619, AA61G00634, AA62G00059, AA63G00003, AA63G00020, AA63G00044, AA646G00001, AA64G00022, AA65G00053, AA65G00063, AA65G00093, AA65G00134, AA65G00135, AA65G00215, AA65G00260, AA65G00263,
AA65G00267, AA65G00277, AA65G00284, AA65G00292, AA65G00298, AA69G00033, AA6G00053, AA6G00210, AA6G00255, AA6G00337, AA6G00342, AA6G00343, AA72G00015, AA74G00015, AA74G00016, AA76G00023, AA76G00026, AA77G00031, AA77G00032, AA784G00001, AA79G00007, AA7G00052, AA7G00054, AA7G00061, AA7G00075,
AA7G00109, AA80G00004, AA80G00011, AA816G00001, AA87G00019, AA87G00087, AA87G00100, AA87G00199, AA87G00219, AA87G00325, AA87G00326, AA87G00327, AA87G00340, AA87G00391, AA883G00001, AA88G00014, AA89G00017, AA89G00018, AA89G00042, AA89G00057, AA8G00063, AA8G00092, AA8G00111, AA8G00171, AA8G00274,
AA8G00334, AA8G00352, AA8G00358, AA8G00364, AA90G00040, AA90G00074, AA91G00003, AA93G00020, AA93G00037, AA93G00098, AA93G00202, AA93G00215, AA93G00216, AA94G00013, AA96G00072, AA96G00111, AA96G00117, AA96G00134, AA96G00136, AA96G00168, AA97G00007, AA9G00085, AA9G00105, AA9G00152, AA9G00177
